Uqcrc2
Organism: Rattus norvegicus (translated from human by orthology)
Evidence: text mining, prediction, high-throughput screens or automatic expansion of pathway diagrams; not curated as such by hand
Identifier: A0A8I6A888

Text-mined or predicted regulation:
Transcription factors without a cited paper, each regulates transcription of Uqcrc2: A0A8I5ZMQ8, Egr1, Ets1, Fos, Foxa1, Hnf4a, Mitf, Tal1, Tfap2c [PAZAR, DoRothEA confidence D]; A0A8I5ZPH2, A6KIC0, Tgif2, Zfx [ReMap, DoRothEA confidence D]; Ep300, Tbp [ENCODE-proximal]; Myc [RegNetwork, TRED, DoRothEA confidence D]